# Carbohydrate metabolism > nucleotide sugar biosynthesis > UDP-D-galacturonic acid biosynthesis > salvage biosynthesis

Organism: Sorghum bicolor
Source: MapMan bin assignment (PLAZA 5.0)

Carbohydrate metabolism > nucleotide sugar biosynthesis > UDP-D-galacturonic acid biosynthesis > salvage biosynthesis > galacturonokinase (1):
- LOC8072310 (galacturonokinase)

Identifier: 3.13.4.2
Parent bin: Carbohydrate metabolism > nucleotide sugar biosynthesis > UDP-D-galacturonic acid biosynthesis
Child terms with annotated genes: Carbohydrate metabolism > nucleotide sugar biosynthesis > UDP-D-galacturonic acid biosynthesis > salvage biosynthesis > galacturonokinase (1)
